Organism: Zea mays
Source: MapMan bin assignment (MapMan store resource 537)

Genes assigned to this bin (11):
Zm00001d021292, LOC103628484, LOC103637403, Zm00001d028996, Zm00001d019612, LOC103644728, LOC103633515, Zm00001d034411, Zm00001d015774, LOC103629959, LOC100279874

MapMan bin: Vesicle trafficking > anterograde trafficking > Coat protein II (COPII) coatomer machinery > coat protein complex > scaffolding component Sec31
Identifier: 22.1.1.1.2
Parent bin: Vesicle trafficking > anterograde trafficking > Coat protein II (COPII) coatomer machinery > coat protein complex
